Cell wall polysaccharide biosynthesis in Mycobacterium scrofulaceum

Class: Cell wall biogenesis. Proteins placed by automatic annotation (unreviewed entries).

Other members. Genes: BST44_06950 (A0A1X0KIB4)
